Pathway: Selenocompound metabolism - Nostoc cf. commune
KEGG pathway ncf00450
Organism: Nostoc cf. commune (Prokaryotes > Bacteria > Cyanobacteriota > Nostoc)
Genes are placed on KEGG's reference pathway by orthology. The organism may not use every step.
Only part of this genome's gene assignments is listed here.
Class: Metabolism > Metabolism of other amino acids

[Reactions]
- L-Selenocysteine => L-Alanine + Hydrogen selenide. L-Selenocysteine + Reduced acceptor <=> Hydrogen selenide + L-Alanine + Acceptor (R03599, EC 4.4.1.16). Catalysed by cysteine desulfurase / selenocysteine lyase: nifS_1 (ANSO36C_25010).
- Selenate => Adenylyl selenate. ATP + Selenate <=> Diphosphate + Adenylyl selenate (R04929, EC 2.7.7.4). Catalysed by sulfate adenylyltransferase: sat (ANSO36C_43930).
- Selenohomocysteine => L-Selenomethionine. Selenohomocysteine + 5-Methyltetrahydropteroyltri-L-glutamate <=> L-Selenomethionine + Tetrahydropteroyltri-L-glutamate (R09365, EC 2.1.1.13). Catalysed by 5-methyltetrahydrofolate--homocysteine methyltransferase: metH (ANSO36C_11770).
- L-Selenomethionine => Selenomethionyl-tRNA(Met). ATP + L-Selenomethionine + tRNA(Met) <=> AMP + Diphosphate + Selenomethionyl-tRNA(Met) (R04773, EC 6.1.1.10). Catalysed by methionyl-tRNA synthetase: metG (ANSO36C_31870).
- Selenite => Hydrogen selenide. Hydrogen selenide + 3 NADP+ + 3 H2O <=> Selenite + 3 NADPH + 5 H+ (R03596, EC 1.8.1.9). Catalysed by thioredoxin reductase (NADPH): ANSO36C_09810.
- Methylselenic acid => Methaneselenol. 2 NADPH + 2 H+ + Methylselenic acid <=> 2 NADP+ + 2 H2O + Methaneselenol (R09372, EC 1.8.1.9). Catalysed by thioredoxin reductase (NADPH): ANSO36C_09810.
